phospholipid desaturation

Organism: Prunus avium
Source: SweetcherryCyc enzyme list, placed on PMN pathways by enzyme name (computationally predicted pathway/genome database)

Identifier: PWY-762
Synonyms: fatty acid desaturation; polyunsaturated phospholipid biosynthesis
Pathway class: Phospholipid Biosynthesis
Evidence in the reference record: experimental
References: PMID 10677432

Summary (from the reference record of this pathway):
Fatty acids constitute a major component of plant membranes in the form of glycerolipids, mainly phosphoglycerolipids and glycosylglycerolipids. The majority of them have C16 or C18 carbon chains and are attached to the sn-1 and sn-2 positions of the glycerol backbone. In Arabidopsis, the major fatty acids are C16:0, C16:1, C16:2, C16:3, C18:1, C18:2, and C18:3. Unsaturated fatty acids are significant to membrane functions such as photosynthesis and cold tolerance. C16:3 and C18:3 together make up more than 90% of the fatty acid content of monogalactosyldiacylglycerol (MGDG), a major glycosylglycerolipid of leaf chloroplast membranes. C18:1 is desaturated from C18:0 in the form of stearoyl-ACP (oleate biosynthesis I (plants)) and is subsequently incorporated into glycerolipids. The rest of the unsaturated fatty acids, C16:1, C16:2, C16:3, C18:2 and C18:3, on the other hand, are desaturated from C16:0 or C18:1 after C16:0 and C18:1 are incorporated into glycerolipids. These latter desaturation processes are catalyzed by membrane-bound fatty acid desaturases, and occur in chloroplasts and ER. Fatty acid desaturation is best studied in Arabidopsis using desaturase mutants. The desaturation of phosphatidylglycerol occurs in the chloroplast, and the desaturation of phosphatidylcholine occurs in the ER. Note that desaturation occurs on both sn-1 and sn-2 acyl chains, and that the order of the desaturation steps on one chain versus the other is not known. Here, all the possible steps are presented.

Reaction steps:
1. 1-oleoyl-2-oleoyl-phosphatidylcholine + dioxygen + 2 ferrocytochrome b5 + 2 H+ => 1-linoleoyl-2-oleoyl-phosphatidylcholine + 2 H2O + 2 ferricytochrome b5 (EC 1.14.19.22; RXN-8320)
   no enzyme is linked to this step in the database
2. 1-linoleoyl-2-oleoyl-phosphatidylcholine + dioxygen + 2 ferrocytochrome b5 + 2 H+ => 1-α-linolenoyl-2-oleoyl-phosphatidylcholine + 2 H2O + 2 ferricytochrome b5 (EC 1.14.19.25; RXN-8321)
   no enzyme is linked to this step in the database
3. 1-α-linolenoyl-2-oleoyl-phosphatidylcholine + dioxygen + 2 ferrocytochrome b5 + 2 H+ => 1-α-linolenoyl-2-linoleoyl-phosphatidylcholine + 2 H2O + 2 ferricytochrome b5 (EC 1.14.19.22; RXN-8330)
   no enzyme is linked to this step in the database
4. 1-oleoyl-2-oleoyl-phosphatidylcholine + dioxygen + 2 ferrocytochrome b5 + 2 H+ => 1-oleoyl-2-linoleoyl-phosphatidylcholine + 2 H2O + 2 ferricytochrome b5 (EC 1.14.19.22; RXN-8327)
   no enzyme is linked to this step in the database
5. 1-oleoyl-2-linoleoyl-phosphatidylcholine + dioxygen + 2 ferrocytochrome b5 + 2 H+ => 1-linoleoyl-2-linoleoyl-phosphatidylcholine + 2 H2O + 2 ferricytochrome b5 (EC 1.14.19.22; RXN-8322)
   no enzyme is linked to this step in the database
6. 1-linoleoyl-2-linoleoyl-phosphatidylcholine + dioxygen + 2 ferrocytochrome b5 + 2 H+ => 1-α-linolenoyl-2-linoleoyl-phosphatidylcholine + 2 H2O + 2 ferricytochrome b5 (EC 1.14.19.25; RXN-8323)
   no enzyme is linked to this step in the database
7. 1-α-linolenoyl-2-linoleoyl-phosphatidylcholine + dioxygen + 2 ferrocytochrome b5 + 2 H+ => 1-α-linolenoyl-2-α-linolenoyl-phosphatidylcholine + 2 H2O + 2 ferricytochrome b5 (EC 1.14.19.25; RXN-8331)
   no enzyme is linked to this step in the database
   follows step 3
8. 1-oleoyl-2-linoleoyl-phosphatidylcholine + dioxygen + 2 ferrocytochrome b5 + 2 H+ => 1-oleoyl-2-α-linolenoyl-phosphatidylcholine + 2 H2O + 2 ferricytochrome b5 (EC 1.14.19.25; RXN-8326)
   no enzyme is linked to this step in the database
   follows step 4
9. 1-oleoyl-2-α-linolenoyl-phosphatidylcholine + dioxygen + 2 ferrocytochrome b5 + 2 H+ => 1-linoleoyl-2-α-linolenoyl-phosphatidylcholine + 2 H2O + 2 ferricytochrome b5 (EC 1.14.19.22; RXN-8324)
   no enzyme is linked to this step in the database
10. 1-linoleoyl-2-oleoyl-phosphatidylcholine + dioxygen + 2 ferrocytochrome b5 + 2 H+ => 1-linoleoyl-2-linoleoyl-phosphatidylcholine + 2 H2O + 2 ferricytochrome b5 (EC 1.14.19.22; RXN-8328)
   no enzyme is linked to this step in the database
   follows step 1
11. 1-linoleoyl-2-linoleoyl-phosphatidylcholine + dioxygen + 2 ferrocytochrome b5 + 2 H+ => 1-linoleoyl-2-α-linolenoyl-phosphatidylcholine + 2 H2O + 2 ferricytochrome b5 (EC 1.14.19.25; RXN-8329)
   no enzyme is linked to this step in the database
   follows step 5
12. 1-linoleoyl-2-α-linolenoyl-phosphatidylcholine + dioxygen + 2 ferrocytochrome b5 + 2 H+ => 1-α-linolenoyl-2-α-linolenoyl-phosphatidylcholine + 2 H2O + 2 ferricytochrome b5 (EC 1.14.19.25; RXN-8325)
   no enzyme is linked to this step in the database
   follows step 9
13. 1-oleoyl-2-palmitoyl-phosphatidylglycerol + dioxygen + 2 reduced ferredoxin [iron-sulfur] cluster + 2 H+ => 1-linoleoyl-2-palmitoyl-phosphatidylglycerol + 2 H2O + 2 oxidized ferredoxin [iron-sulfur] cluster (EC 1.14.19.23; RXN-8316)
   enzyme: 1-18:1-2-16:0-phosphatidylglycerol desaturase, encoded by PAV_SC0000616.1_G210.1.MK
14. 1-linoleoyl-2-palmitoyl-phosphatidylglycerol + dioxygen + 2 reduced ferredoxin [iron-sulfur] cluster + 2 H+ => 1-α-linolenoyl-2-palmitoyl-phosphatidylglycerol + 2 H2O + 2 oxidized ferredoxin [iron-sulfur] cluster (EC 1.14.19.35; RXN-8317)
   enzyme: 1-18:2-2-16:0-phosphatidylglycerol desaturase, encoded by PAV_SC0000616.1_G210.1.MK
15. 1-α-linolenoyl-2-palmitoyl-phosphatidylglycerol + dioxygen + 2 reduced ferredoxin [iron-sulfur] cluster + 2 H+ => 1-α-linolenoyl-2-(3E)-hexadecenoyl-phosphatidylglycerol + 2 H2O + 2 oxidized ferredoxin [iron-sulfur] cluster (EC 1.14.19.43; RXN-8319)
   enzyme: 1-18:3-2-16:0-phosphatidylglycerol desaturase, encoded by PAV_SC0000616.1_G210.1.MK
16. 1-oleoyl-2-palmitoyl-phosphatidylglycerol + dioxygen + 2 reduced ferredoxin [iron-sulfur] cluster + 2 H+ => 1-oleoyl-2-(3E)-hexadecenoyl-phosphatidylglycerol + 2 H2O + 2 oxidized ferredoxin [iron-sulfur] cluster (EC 1.14.19.43; RXN-1725)
   enzyme: 1-18:1-2-16:0-phosphatidylglycerol desaturase, encoded by PAV_SC0000616.1_G210.1.MK
17. 1-oleoyl-2-(3E)-hexadecenoyl-phosphatidylglycerol + dioxygen + 2 reduced ferredoxin [iron-sulfur] cluster + 2 H+ => 1-linoleoyl-2-(3E)-hexadecenoyl-phosphatidylglycerol + 2 H2O + 2 oxidized ferredoxin [iron-sulfur] cluster (EC 1.14.19.23; RXN-1726)
   no enzyme is linked to this step in the database
18. 1-linoleoyl-2-palmitoyl-phosphatidylglycerol + dioxygen + 2 reduced ferredoxin [iron-sulfur] cluster + 2 H+ => 1-linoleoyl-2-(3E)-hexadecenoyl-phosphatidylglycerol + 2 H2O + 2 oxidized ferredoxin [iron-sulfur] cluster (EC 1.14.19.43; RXN-8318)
   enzyme: 1-18:2-2-16:0-phosphatidylglycerol desaturase, encoded by PAV_SC0000616.1_G210.1.MK
   follows step 13
19. 1-linoleoyl-2-(3E)-hexadecenoyl-phosphatidylglycerol + dioxygen + 2 reduced ferredoxin [iron-sulfur] cluster + 2 H+ => 1-α-linolenoyl-2-(3E)-hexadecenoyl-phosphatidylglycerol + 2 H2O + 2 oxidized ferredoxin [iron-sulfur] cluster (EC 1.14.19.35; RXN-1727)
   no enzyme is linked to this step in the database
   follows step 17
20. 1-palmitoyl-2-oleoyl-phosphatidylcholine + dioxygen + 2 ferrocytochrome b5 + 2 H+ => 1-palmitoyl-2-linoleoyl-phosphatidylcholine + 2 H2O + 2 ferricytochrome b5 (EC 1.14.19.22; RXN-8360)
   no enzyme is linked to this step in the database
21. 1-palmitoyl-2-linoleoyl-phosphatidylcholine + dioxygen + 2 ferrocytochrome b5 + 2 H+ => 1-palmitoyl-2-α-linolenoyl-phosphatidylcholine + 2 H2O + 2 ferricytochrome b5 (EC 1.14.19.25; RXN-8361)
   no enzyme is linked to this step in the database

Genes (1): PAV_SC0000616.1_G210.1.MK
